MapMan bin: Cell division > asymmetric cell division > regulatory protein (SPCH)
Species: Solanum lycopersicum
Database: MapMan bin assignment (MapMan store resource 539)
Identifier: 13.8.1
Parent bin: Cell division > asymmetric cell division

Genes assigned to this bin (1):
- LOC101256653 (transcription factor SPEECHLESS)
